PHAs Metabolism in Arthrobacter woluwensis DSM 10495
Subsystem of EMBL GEMs Arthrobacter woluwensis DSM 10495, a genome-scale metabolic model of Arthrobacter woluwensis DSM 10495. It holds 8 reactions and 1 gene.
The model file names no subsystems; reactions are grouped by the subsystem or pathway that their identifiers have in BiGG, VMH, KEGG or MetaCyc, so a group may be only a fragment of its pathway.

1. 3 Hydroxyacyl ACPCoA Transacylase (3HAACOAT120)
   (R)-3-Hydroxydodecanoyl-[acyl-carrier protein] + Coenzyme A ⇌ Acyl carrier protein + (R)-3-Hydroxydodecanoyl-CoA  (cytosol)

2. 3 Hydroxyacyl ACPCoA Transacylase (3HAACOAT140)
   (R)-3-Hydroxytetradecanoyl-[acyl-carrier protein] + Coenzyme A ⇌ Acyl carrier protein + (R)-3-hydroxytetradecanoyl-coa  (cytosol)

3. 3 Hydroxyacyl ACPCoA Transacylase (3HAACOAT60)
   (R)-3-Hydroxyhexanoyl-[acyl-carrier protein] + Coenzyme A ⇌ Acyl carrier protein + (R)-Hydroxyhexanoyl-CoA  (cytosol)

4. 3 Hydroxyacyl ACPCoA Transacylase (3HAACOAT80)
   (R)-3-Hydroxyoctanoyl-[acyl-carrier protein] + Coenzyme A ⇌ Acyl carrier protein + (R)-Hydroxyoctanoyl-CoA  (cytosol)

5. 3R  3 Hydroxyacyl CoANADP oxidoreductase (RHACOAR80), EC 1.1.1.36
   3-Oxooctanoyl-CoA + H+ + Nicotinamide adenine dinucleotide phosphate - reduced ⇌ Nicotinamide adenine dinucleotide phosphate + (R)-Hydroxyoctanoyl-CoA  (cytosol)
   Genes: WP_066212227.1

6. 3R  3 Hydroxyacyl CoANADP oxidoreductase (RHACOAR60), EC 1.1.1.36
   3-Oxohexanoyl-CoA + H+ + Nicotinamide adenine dinucleotide phosphate - reduced ⇌ Nicotinamide adenine dinucleotide phosphate + (R)-Hydroxyhexanoyl-CoA  (cytosol)
   Genes: WP_066212227.1

7. 3R  3 Hydroxyacyl CoANADP oxidoreductase (RHACOAR140), EC 1.1.1.36
   3-Oxotetradecanoyl-CoA + H+ + Nicotinamide adenine dinucleotide phosphate - reduced ⇌ Nicotinamide adenine dinucleotide phosphate + (R)-3-hydroxytetradecanoyl-coa  (cytosol)
   Genes: WP_066212227.1

8. R  Hydroxyacyl CoANADP oxidoreductase (RHACOAR120)
   3-Oxododecanoyl-CoA + H+ + Nicotinamide adenine dinucleotide phosphate - reduced ⇌ Nicotinamide adenine dinucleotide phosphate + (R)-3-Hydroxydodecanoyl-CoA  (cytosol)
   Genes: WP_066212227.1